Phytohormone action > gibberellin > biosynthesis > ent-kaurenoic acid oxidase
Manihot esculenta, MapMan bin assignment (MapMan store resource 540)

Identifier: 11.6.1.4
Parent bin: Phytohormone action > gibberellin > biosynthesis

Genes assigned to this bin (1):
- LOC110614910 (ent-kaurene oxidase)
